RNA processing > organelle machinery > RNA modification > C-to-U RNA editing > PPR-type RNA editing factor activities > RNA editing factor (RARE1)
Lotus japonicus, MapMan bin assignment (MapMan store resource 543)

Identifier: 16.6.2.2.4.54
Parent bin: RNA processing > organelle machinery > RNA modification > C-to-U RNA editing > PPR-type RNA editing factor activities

Genes assigned to this bin (1):
- lotjagi2g1v0451400
